Organism: Homo sapiens

Components:
1. NUDT21 (Cleavage and polyadenylation specificity factor subunit 5, UniProt O43809)
2. CRTAP (Cartilage-associated protein, UniProt O75718)
3. PPIB (Peptidyl-prolyl cis-trans isomerase B, UniProt P23284)
4. CPSF6 (Cleavage and polyadenylation specificity factor subunit 6, UniProt Q16630)
5. P3H1 (Prolyl 3-hydroxylase 1, UniProt Q32P28)
6. VPS37D (Vacuolar protein sorting-associated protein 37D, UniProt Q86XT2)
7. P3H2 (Prolyl 3-hydroxylase 2, UniProt Q8IVL5)
8. EDA (Ectodysplasin-A, UniProt Q92838)
9. TOR4A (Torsin-4A, UniProt Q9NXH8)

hu.MAP: huMAP3_10032.1
Evidence: machine learning method evidence used in automatic assertion (ECO:0008004)

Complex: Predicted complex CPSF6-CRTAP-EDA-NUDT21 and others
Complex Portal accession: CPX-22739